Glycine, serine and threonine metabolism in Nocardia vermiculata NBRC 100427
Subsystem of EMBL GEMs Nocardia vermiculata NBRC 100427, a genome-scale metabolic model of Nocardia vermiculata NBRC 100427. It holds 3 reactions and 4 genes.
The model file names no subsystems; reactions are grouped by the subsystem or pathway that their identifiers have in BiGG, VMH, KEGG or MetaCyc, so a group may be only a fragment of its pathway.

reaction | equation | compartment | EC | gene rule | PMID
Betaine-aldehyde dehydrogenase | Betaine aldehyde + H2O + NAD+ → Glycine betaine + 2 H+ + NADH | cytosol | 1.2.1.8 | WP_067869886.1 or WP_067873213.1 or WP_067881944.1 | -
L-cysteine | Hydrogen sulfide + L-Serine → L-Cysteine + H2O | cytosol | 4.2.1.22 | - | -
Glycine-cleavage complex | Glycine + H+ + Lipoylprotein → CO2 + S Aminomethyldihydrolipoylprotein | cytosol | 1.4.4.2 | WP_084474803.1 | -